A KEGG organism pathway
Organism: Mollisia scopiformis (Eukaryotes > Fungi > Ascomycetes > Leotiomycetes)
The steps and any description are KEGG's general ones. This genome's genes are matched to them by orthology.

[Genes]
- LY89DRAFT_610365: uncharacterized protein [K03115]
- LY89DRAFT_682135: casein kinase II, regulatory subunit [K03115]
- LY89DRAFT_727606: casein kinase II [K03097; EC 2.7.11.1]
- LY89DRAFT_789791: kinase-like protein [K03097; EC 2.7.11.1]
- LY89DRAFT_626071: pre-rRNA processing protein-like protein Utp22 [K14544]
- LY89DRAFT_35984: uncharacterized protein [K14545]
- LY89DRAFT_684133: NUC189-domain-containing protein [K14546]
- LY89DRAFT_633438: WD40 repeat-like protein [K14548]
- LY89DRAFT_96877: WD40 repeat-like protein [K14549]
- LY89DRAFT_427117: uncharacterized protein [K14550]
- LY89DRAFT_634145: WD40 repeat-like protein [K14552]
- LY89DRAFT_706350: WD40 repeat-like protein [K14553]
- LY89DRAFT_650045: Utp21-domain-containing protein [K14554]
- LY89DRAFT_691426: WD40 repeat-like protein [K14555]
- LY89DRAFT_633925: WD40 repeat-like protein [K14556]
- LY89DRAFT_649100: uncharacterized protein [K14557]
- LY89DRAFT_781587: periodic tryptophan protein-like protein 2 [K14558]
- LY89DRAFT_697749: putative U3 small nucleolar ribonucleoprotein mpp10 [K14559]
- LY89DRAFT_587179: alpha-L RNA-binding motif-containing protein [K14560]
- LY89DRAFT_683870: Brix-domain-containing protein [K14561]
- LY89DRAFT_652548: Fibrillarin [K14563; EC 2.1.1.-]
- LY89DRAFT_649065: pre-rRNA processing nucleolar protein-like protein Sik1 [K14564]
- LY89DRAFT_686075: Nop-domain-containing protein [K14565]
- LY89DRAFT_614677: putative 13 kDa ribonucleoprotein-associated protein [K12845]
- LY89DRAFT_731197: putative rRNA pseudouridine synthase [K11131; EC 5.4.99.-]
- LY89DRAFT_709169: L30e-like protein [K11129]
- LY89DRAFT_595585: Gar1-domain-containing protein [K11128]
- LY89DRAFT_684577: H/ACA ribonucleoprotein complex subunit 3 [K11130]
- LY89DRAFT_351330: rRNA-processing protein FCF1 [K14566]
- LY89DRAFT_681152: Utp14-domain-containing protein [K14567]
- LY89DRAFT_724637: ribonuclease III [K03685; EC 3.1.26.3]
- LY89DRAFT_589340: putative nucleolar essential protein 1 [K14568; EC 2.1.1.260]
- LY89DRAFT_618003: DUF663-domain-containing protein [K14569]
- LY89DRAFT_604506: DUF699-domain-containing protein [K14521; EC 2.3.1.-]
- LY89DRAFT_744704: 18S rRNA biogenesis protein [K11108]
- LY89DRAFT_713899: uncharacterized protein [K01164; EC 3.1.26.5]
- LY89DRAFT_695738: uncharacterized protein [K14522; EC 3.1.26.5]
- LY89DRAFT_685293: RNase P/MRP, p29 subunit [K03538; EC 3.1.26.5]
- LY89DRAFT_545147: uncharacterized protein [K03537; EC 3.1.26.5]
- LY89DRAFT_145134: uncharacterized protein [K14526; EC 3.1.26.5]
- LY89DRAFT_474568: uncharacterized protein [K14528; EC 3.1.26.5]
- LY89DRAFT_24970: PHP domain-like protein [K03539; EC 3.1.26.5]
- LY89DRAFT_716595: uncharacterized protein [K14532]
- LY89DRAFT_691255: uncharacterized protein [K14530; EC 3.1.26.5]
- LY89DRAFT_156591: uncharacterized protein [K14570; EC 3.1.-.-]
- LY89DRAFT_723115: uncharacterized protein [K14570; EC 3.1.-.-]
- LY89DRAFT_600480: exonuclease rnase t and DNA polymerase-like protein iii [K13288; EC 3.1.-.-]
- LY89DRAFT_692607: P-loop containing nucleoside triphosphate hydrolase protein [K06943]
- LY89DRAFT_683689: NGP1NT-domain-containing protein [K14537]
- LY89DRAFT_711791: uncharacterized protein [K14538]
- LY89DRAFT_644003: AAA-domain-containing protein [K14571]
- LY89DRAFT_371514: midasin [K14572]
- LY89DRAFT_682562: RNA-binding domain-containing protein [K14573]
- LY89DRAFT_645109: putative 20S-pre-rRNA D-site endonuclease nob1 [K11883]
- LY89DRAFT_146602: putative casein kinase I like protein hhp1 [K14758; EC 2.7.11.1]
- LY89DRAFT_680836: putative GTP-binding nuclear protein GSP1/Ran [K07936]
- LY89DRAFT_46761: uncharacterized protein [K14290]
- LY89DRAFT_734355: NMD3 family protein [K07562]
- LY89DRAFT_680575: uncharacterized protein [K14284]
- LY89DRAFT_588247: uncharacterized protein [K14285]
- LY89DRAFT_687910: eukaryotic translation initiation factor 6 [K03264]
- LY89DRAFT_638512: Shwachman-Bodian-diamond syndrome protein [K14574]
- LY89DRAFT_391136: P-loop containing nucleoside triphosphate hydrolase protein [K14536; EC 3.6.5.-]
- LY89DRAFT_682777: putative large subunit GTPase 1 [K14539; EC 3.6.1.-]
- LY89DRAFT_650193: AAA family ATPase-like protein [K14575]
- LY89DRAFT_612396: P-loop containing nucleoside triphosphate hydrolase protein [K18532; EC 2.7.4.3]
- LY89DRAFT_695757: Serine/threonine-protein kinase Rio1 [K07178; EC 2.7.11.1]
- LY89DRAFT_631902: kinase-like protein [K07179; EC 2.7.11.1]

The pathway described above: Ribosome biogenesis in eukaryotes - Mollisia scopiformis
KEGG pathway psco03008
Class: Genetic Information Processing > Translation
